(R)-mevalonate degradation in Lactococcus hircilactis

Class: Metabolic intermediate metabolism. Proteins placed by automatic annotation (unreviewed entries).

Sub-pathway: (S)-3-hydroxy-3-methylglutaryl-CoA from (R)-mevalonate
Step 1 of 1: hydroxymethylglutaryl-CoA reductase (EC 1.1.1.88). Genes: GHI93_04800 (A0A7X1Z9M6)
  (R)-mevalonate + 2 NAD(+) + CoA = (3S)-3-hydroxy-3-methylglutaryl-CoA + 2 NADH + 2 H(+) [RHEA:14833]
